Organism: Colletotrichum trifolii. Proteins placed by automatic annotation (unreviewed entries).

Member: triose-phosphate isomerase (EC 5.3.1.1). Genes: CTRI78_v009955 (A0A4R8QPC0), CTRI78_v003522 (A0A4R8RJ51), tpi-1 (CTRI78_v004233, A0A4R8RU33)
  D-glyceraldehyde 3-phosphate = dihydroxyacetone phosphate [RHEA:18585]
Member: phosphoenolpyruvate carboxykinase (ATP) (EC 4.1.1.49). Genes: CTRI78_v009203 (A0A4R8R1D6)
  oxaloacetate + ATP = phosphoenolpyruvate + ADP + CO2 [RHEA:18617]
Member: pyruvate carboxylase (EC 6.4.1.1). Genes: pyc (CTRI78_v007813, A0A4R8R1T6)
  hydrogencarbonate + pyruvate + ATP = oxaloacetate + ADP + phosphate + H(+) [RHEA:20844]

Pathway: gluconeogenesis (carbohydrate biosynthesis) in Colletotrichum trifolii.
